Urea cycle in Hyaloscypha variabilis F

Class: Nitrogen metabolism. Proteins placed by automatic annotation (unreviewed entries).

Sub-pathway: L-ornithine and urea from L-arginine
Step 1 of 1: arginase (EC 3.5.3.1). Genes: L207DRAFT_548389 (A0A2J6R151)
  L-arginine + H2O = urea + L-ornithine [RHEA:20569]
